L-phenylalanine biosynthesis in Pseudomonas moraviensis

Class: Amino-acid biosynthesis. Proteins placed by automatic annotation (unreviewed entries).

Sub-pathway: phenylpyruvate from prephenate
Step 1 of 1: prephenate dehydratase (EC 4.2.1.51); chorismate mutase (EC 5.4.99.5). Genes: pheA (CKQ80_22420, A0A2A2PR59)
  prephenate + H(+) = 3-phenylpyruvate + CO2 + H2O [RHEA:21648]
  chorismate = prephenate [RHEA:13897]
